Organism: Pseudomonas batumici. Proteins placed by automatic annotation (unreviewed entries).

Sub-pathway: L-glutamate 5-semialdehyde from L-glutamate
Step 1 of 2: glutamate 5-kinase (EC 2.7.2.11). Genes: proB (UCMB321_4713, A0A0C2HWA9)
  L-glutamate + ATP = L-glutamyl 5-phosphate + ADP [RHEA:14877]
Step 2 of 2: glutamate-5-semialdehyde dehydrogenase (EC 1.2.1.41). Genes: proA (UCMB321_4822, A0A0C2I3L9)
  L-glutamate 5-semialdehyde + phosphate + NADP(+) = L-glutamyl 5-phosphate + NADPH + H(+) [RHEA:19541]

Sub-pathway: L-proline from L-glutamate 5-semialdehyde
Step 1 of 1: pyrroline-5-carboxylate reductase (EC 1.5.1.2). Genes: proC (UCMB321_5146, A0A0C2EQH6)
  L-proline + NAD(+) = (S)-1-pyrroline-5-carboxylate + NADH + 2 H(+) [RHEA:14105]
  L-proline + NADP(+) = (S)-1-pyrroline-5-carboxylate + NADPH + 2 H(+) [RHEA:14109]

Pathway: L-proline biosynthesis (amino-acid biosynthesis) in Pseudomonas batumici.
